One subsystem of EMBL GEMs Bradyrhizobium lablabi GAS499, a genome-scale metabolic model of Bradyrhizobium lablabi GAS499: 3 reactions and 2 genes.
The model file names no subsystems; reactions are grouped by the subsystem or pathway that their identifiers have in BiGG, VMH, KEGG or MetaCyc, so a group may be only a fragment of its pathway.

1. Catechol 2 3 dioxygenase, EC 1.13.11.2
   O2 + Catechol → 2-Hydroxymuconate semialdehyde  (cytosol)
   Genes: WP_079536859.1

2. 2 hydroxymuconic semi aldehyde, EC 3.7.1.9
   H2O + 2-Hydroxymuconate semialdehyde → Formate + 2 H+ + 2-Oxopent-4-enoate  (cytosol)
   Genes: WP_079536676.1

3. Toluene monooxygenase  pWW0, EC 1.14.13, 1.14.13.
   H+ + Nicotinamide adenine dinucleotide - reduced + O2 + Toluene → H2O + Nicotinamide adenine dinucleotide + Benzyl alcohol  (cytosol)

Genes: WP_079536859.1, WP_079536676.1

Subsystem: Aromatic Compounds Degradation, Toluene Pathway